Na+-translocating Fd:NADH oxidoreductase in Methanohalophilus mahii DSM 5219

Genome GCF_000025865.1 (Euryarchaeota); 6 of 6 orthologous groups present.

- RnfA, Na+-translocating ferredoxin:NAD+ oxidoreductase RNF, RnfA subunit (COG4657; EC 7.2.1.2): MMAH_RS08430 (WP_216579821.1, 195 aa)
  2 reduced [2Fe-2S]-[ferredoxin] + Na(+)(in) + NAD(+) + H(+) = 2 oxidized [2Fe-2S]-[ferredoxin] + Na(+)(out) + NADH
- RnfB, Na+-translocating ferredoxin:NAD+ oxidoreductase RNF, RnfB subunit (COG2878; EC 7.2.1.2): MMAH_RS08425 (WP_013038127.1, 265 aa)
  2 reduced [2Fe-2S]-[ferredoxin] + Na(+)(in) + NAD(+) + H(+) = 2 oxidized [2Fe-2S]-[ferredoxin] + Na(+)(out) + NADH
- RnfC, Na+-translocating ferredoxin:NAD+ oxidoreductase  RNF, RnfC subunit (COG4656; EC 7.2.1.2): MMAH_RS08450 (WP_013038132.1, 451 aa)
  2 reduced [2Fe-2S]-[ferredoxin] + Na(+)(in) + NAD(+) + H(+) = 2 oxidized [2Fe-2S]-[ferredoxin] + Na(+)(out) + NADH
- RnfD, Na+-translocating ferredoxin:NAD+ oxidoreductase  RNF, RnfD subunit (COG4658; EC 7.2.1.2): MMAH_RS08445 (WP_013038131.1, 307 aa)
  2 reduced [2Fe-2S]-[ferredoxin] + Na(+)(in) + NAD(+) + H(+) = 2 oxidized [2Fe-2S]-[ferredoxin] + Na(+)(out) + NADH
- RnfE, Na+-translocating ferredoxin:NAD+ oxidoreductase  RNF, RnfE subunit (COG4660; EC 7.2.1.2): MMAH_RS08435 (WP_013038129.1, 205 aa)
  2 reduced [2Fe-2S]-[ferredoxin] + Na(+)(in) + NAD(+) + H(+) = 2 oxidized [2Fe-2S]-[ferredoxin] + Na(+)(out) + NADH
- RnfG, Na+-translocating ferredoxin:NAD+ oxidoreductase RNF, RnfG subunit (COG4659; EC 7.2.1.2): MMAH_RS08440 (WP_013038130.1, 183 aa)
  2 reduced [2Fe-2S]-[ferredoxin] + Na(+)(in) + NAD(+) + H(+) = 2 oxidized [2Fe-2S]-[ferredoxin] + Na(+)(out) + NADH
